L-valine biosynthesis in Deinococcus terrestris

Class: Amino-acid biosynthesis. Proteins placed by automatic annotation (unreviewed entries).

Sub-pathway: L-valine from pyruvate
Step 1 of 4: acetolactate synthase (EC 2.2.1.6). Genes: ilvB (F8S09_07250, A0A7X1TRJ8)
  2 pyruvate + H(+) = (2S)-2-acetolactate + CO2 [RHEA:25249]
Step 2 of 4: ketol-acid reductoisomerase (NADP(+)) (EC 1.1.1.86); ketol-acid reductoisomerase [NAD(P)(+)] (EC 1.1.1.383). Genes: ilvC (F8S09_07240, A0A7X1TR84), ilvC (F8S09_13290, A0A7X1TSQ9)
  (2R)-2,3-dihydroxy-3-methylbutanoate + NADP(+) = (2S)-2-acetolactate + NADPH + H(+) [RHEA:22068]
  (2R,3R)-2,3-dihydroxy-3-methylpentanoate + NADP(+) = (S)-2-ethyl-2-hydroxy-3-oxobutanoate + NADPH + H(+) [RHEA:13493]
Step 3 of 4: dihydroxy-acid dehydratase (EC 4.2.1.9). Genes: ilvD (F8S09_07260, A0A7X1TR71)
  (2R)-2,3-dihydroxy-3-methylbutanoate = 3-methyl-2-oxobutanoate + H2O [RHEA:24809]
  (2R,3R)-2,3-dihydroxy-3-methylpentanoate = (S)-3-methyl-2-oxopentanoate + H2O [RHEA:27694]
